Hexose metabolism in Actibacterium lipolyticum

Class: Carbohydrate metabolism. Proteins placed by automatic annotation (unreviewed entries).

Member: aldose 1-epimerase (EC 5.1.3.3). Genes: mro (COL8621_02637, A0A238KPQ1)
  alpha-D-glucose = beta-D-glucose [RHEA:10264]
